Tetrahydrofolate interconversion in Microbacterium hominis

Class: One-carbon metabolism. Proteins placed by automatic annotation (unreviewed entries).

Member: glycine hydroxymethyltransferase (EC 2.1.2.1). Genes: glyA (RM52_05570, A0A0B4DW75), glyA (HQM25_12670, A0A7D4U8M6)
  (6R)-5,10-methylene-5,6,7,8-tetrahydrofolate + glycine + H2O = (6S)-5,6,7,8-tetrahydrofolate + L-serine [RHEA:15481]
Member: methylenetetrahydrofolate reductase (NADH) (EC 1.5.1.54); methylenetetrahydrofolate reductase [NAD(P)H] (EC 1.5.1.20). Genes: RM52_12600 (A0A0B4DQH5), RM52_01385 (A0A0B4E0K9), HQM25_10790 (A0A7D4PVH7)
  (6S)-5-methyl-5,6,7,8-tetrahydrofolate + NAD(+) = (6R)-5,10-methylene-5,6,7,8-tetrahydrofolate + NADH + H(+) [RHEA:19821]
Member: methylenetetrahydrofolate dehydrogenase (NADP(+)) (EC 1.5.1.5); methenyltetrahydrofolate cyclohydrolase (EC 3.5.4.9). Genes: folD (RM52_05565, A0A0B4CPV3), folD (HQM25_12665, A0A7D4U5I6)
  (6R)-5,10-methylene-5,6,7,8-tetrahydrofolate + NADP(+) = (6R)-5,10-methenyltetrahydrofolate + NADPH [RHEA:22812]
  (6R)-5,10-methenyltetrahydrofolate + H2O = (6R)-10-formyltetrahydrofolate + H(+) [RHEA:23700]
Other members. Genes: RM52_01380 (A0A0B4CUH4)
